# MRAP
Organism: Homo sapiens
Evidence: text mining, prediction, high-throughput screens or automatic expansion of pathway diagrams; not curated as such by hand
Identifier: Q8TCY5
Protein name: Melanocortin-2 receptor accessory protein

Text-mined or predicted regulation:
1. JUN (Transcription factor Jun) induces transcription of MRAP [ExTRI; PMID 7753624]
2. SP1 (Transcription factor Sp1) induces transcription of MRAP [ExTRI; PMID 19457996]
3. Transcription factors without a cited paper, each regulates transcription of MRAP: CEBPA [ARACNe-GTEx, PAZAR, DoRothEA confidence D]; CTCF [PAZAR, DoRothEA confidence D]; MBD2 [ReMap, DoRothEA confidence D]